Organism: Persephonella marina EX-H1. Proteins placed by automatic annotation (unreviewed entries).

Sub-pathway: CMP-3-deoxy-D-manno-octulosonate from 3-deoxy-D-manno-octulosonate and CTP
Step 1 of 1: 3-deoxy-manno-octulosonate cytidylyltransferase (EC 2.7.7.38). Genes: kdsB (PERMA_0579, C0QUK3)
  3-deoxy-alpha-D-manno-oct-2-ulosonate + CTP = CMP-3-deoxy-beta-D-manno-octulosonate + diphosphate [RHEA:23448]

Pathway: CMP-3-deoxy-D-manno-octulosonate biosynthesis (nucleotide-sugar biosynthesis) in Persephonella marina EX-H1.
